Organism: Caldimonas thermodepolymerans. Proteins placed by automatic annotation (unreviewed entries).

Member: molybdopterin synthase (EC 2.8.1.12). Genes: C1702_14610 (A0A2S5T1U4)
  2 [molybdopterin-synthase sulfur-carrier protein]-C-terminal-Gly-aminoethanethioate + cyclic pyranopterin phosphate + H2O = molybdopterin + 2 [molybdopterin-synthase sulfur-carrier protein]-C-terminal Gly-Gly + 2 H(+) [RHEA:26333]
Member: molybdopterin adenylyltransferase (EC 2.7.7.75). Genes: C1702_13125 (A0A2S5T2G7)
  molybdopterin + ATP + H(+) = adenylyl-molybdopterin + diphosphate [RHEA:31331]
Member: molybdopterin molybdotransferase (EC 2.10.1.1). Genes: C1702_17470 (A0A2S5T007), C1702_14600 (A0A2S5T1P6)
  adenylyl-molybdopterin + molybdate = Mo-molybdopterin + AMP + H(+) [RHEA:35047]
Member: GTP 3',8-cyclase (EC 4.1.99.22). Genes: moaA (C1702_17450, A0A2S5T0C7)
  GTP + AH2 + S-adenosyl-L-methionine = (8S)-3',8-cyclo-7,8-dihydroguanosine 5'-triphosphate + 5'-deoxyadenosine + L-methionine + A + H(+) [RHEA:49576]
Member: cyclic pyranopterin monophosphate synthase (EC 4.6.1.17). Genes: moaC (C1702_09230, A0A2S5T517)
  (8S)-3',8-cyclo-7,8-dihydroguanosine 5'-triphosphate = cyclic pyranopterin phosphate + diphosphate [RHEA:49580]

Pathway: molybdopterin biosynthesis (cofactor biosynthesis) in Caldimonas thermodepolymerans.
